L-methionine biosynthesis via salvage pathway in Diaphorobacter ruginosibacter

Class: Amino-acid biosynthesis. Proteins placed by automatic annotation (unreviewed entries).

Other members. Genes: H9K76_22005 (A0A7G9RNE0)
